Peptidoglycan biosynthesis in Sphingobacterium paucimobilis HER1398

Class: Cell wall biogenesis. Proteins placed by automatic annotation (unreviewed entries).

Member: D-alanine--D-alanine ligase (EC 6.3.2.4). Genes: ddl (M472_17380, U2HZ49)
  2 D-alanine + ATP = D-alanyl-D-alanine + ADP + phosphate + H(+) [RHEA:11224]
Member: UDP-N-acetylmuramate dehydrogenase (EC 1.3.1.98). Genes: murB (M472_11735, U2HCH0)
  UDP-N-acetyl-alpha-D-muramate + NADP(+) = UDP-N-acetyl-3-O-(1-carboxyvinyl)-alpha-D-glucosamine + NADPH + H(+) [RHEA:12248]
Member: glutamate racemase (EC 5.1.1.3). Genes: murI (M472_12680, U2JAF8)
  L-glutamate = D-glutamate [RHEA:12813]
Member: UDP-N-acetylmuramoyl-L-alanine--D-glutamate ligase (EC 6.3.2.9). Genes: murD (M472_05540, U2H918)
  UDP-N-acetyl-alpha-D-muramoyl-L-alanine + D-glutamate + ATP = UDP-N-acetyl-alpha-D-muramoyl-L-alanyl-D-glutamate + ADP + phosphate + H(+) [RHEA:16429]
Member: UDP-N-acetylglucosamine 1-carboxyvinyltransferase (EC 2.5.1.7). Genes: murA (M472_13135, U2HW16)
  phosphoenolpyruvate + UDP-N-acetyl-alpha-D-glucosamine = UDP-N-acetyl-3-O-(1-carboxyvinyl)-alpha-D-glucosamine + phosphate [RHEA:18681]
Member: UDP-N-acetylmuramate--L-alanine ligase (EC 6.3.2.8). Genes: murC (M472_05525, U2J6D9)
  UDP-N-acetyl-alpha-D-muramate + L-alanine + ATP = UDP-N-acetyl-alpha-D-muramoyl-L-alanine + ADP + phosphate + H(+) [RHEA:23372]
Member: UDP-N-acetylmuramoyl-L-alanyl-D-glutamate--2,6-diaminopimelate ligase (EC 6.3.2.13). Genes: murE (M472_05550, U2J6E4)
  UDP-N-acetyl-alpha-D-muramoyl-L-alanyl-D-glutamate + meso-2,6-diaminopimelate + ATP = UDP-N-acetyl-alpha-D-muramoyl-L-alanyl-gamma-D-glutamyl-meso-2,6-diaminopimelate + ADP + phosphate + H(+) [RHEA:23676]
Member: peptidoglycan glycosyltransferase (EC 2.4.99.28). Genes: mtgA (M472_17585, U2HZ98)
  [GlcNAc-(1->4)-Mur2Ac(oyl-L-Ala-gamma-D-Glu-L-Lys-D-Ala-D-Ala)](n)-di-trans,octa-cis-undecaprenyl diphosphate + beta-D-GlcNAc-(1->4)-Mur2Ac(oyl-L-Ala-gamma-D-Glu-L-Lys-D-Ala-D-Ala)-di-trans,octa-cis-undecaprenyl diphosphate = [GlcNAc-(1->4)-Mur2Ac(oyl-L-Ala-gamma-D-Glu-L-Lys-D-Ala-D-Ala)](n+1)-di-trans,octa-cis-undecaprenyl diphosphate + di-trans,octa-cis-undecaprenyl diphosphate + H(+) [RHEA:23708]
Member: UDP-N-acetylmuramoyl-tripeptide--D-alanyl-D-alanine ligase (EC 6.3.2.10). Genes: murF (M472_14855, U2HE79)
  D-alanyl-D-alanine + UDP-N-acetyl-alpha-D-muramoyl-L-alanyl-gamma-D-glutamyl-meso-2,6-diaminopimelate + ATP = UDP-N-acetyl-alpha-D-muramoyl-L-alanyl-gamma-D-glutamyl-meso-2,6-diaminopimeloyl-D-alanyl-D-alanine + ADP + phosphate + H(+) [RHEA:28374]
Member: phospho-N-acetylmuramoyl-pentapeptide-transferase (EC 2.7.8.13). Genes: mraY (M472_05545, U2HRV6)
  UDP-N-acetyl-alpha-D-muramoyl-L-alanyl-gamma-D-glutamyl-meso-2,6-diaminopimeloyl-D-alanyl-D-alanine + di-trans,octa-cis-undecaprenyl phosphate = di-trans,octa-cis-undecaprenyl diphospho-N-acetyl-alpha-D-muramoyl-L-alanyl-D-glutamyl-meso-2,6-diaminopimeloyl-D-alanyl-D-alanine + UMP [RHEA:28386]
Member: undecaprenyldiphospho-muramoylpentapeptide beta-N-acetylglucosaminyltransferase (EC 2.4.1.227). Genes: murG (M472_05530, U2IZV1)
  di-trans,octa-cis-undecaprenyl diphospho-N-acetyl-alpha-D-muramoyl-L-alanyl-D-glutamyl-meso-2,6-diaminopimeloyl-D-alanyl-D-alanine + UDP-N-acetyl-alpha-D-glucosamine = di-trans,octa-cis-undecaprenyl diphospho-[N-acetyl-alpha-D-glucosaminyl-(1->4)]-N-acetyl-alpha-D-muramoyl-L-alanyl-D-glutamyl-meso-2,6-diaminopimeloyl-D-alanyl-D-alanine + UDP + H(+) [RHEA:31227]
Other members. Genes: M472_02120 (U2IY06), M472_11065 (U2J2X0), M472_12535 (U2J3U8)
